One subsystem of AGORA2 Paenibacillus phocaensis DSM 101777, a genome-scale metabolic model of Paenibacillus phocaensis DSM 101777, version 2.01: 8 reactions and 6 genes.
Reactions are grouped by the subsystem they have in other AGORA2 strains.

reaction | equation | compartment | EC | gene rule | PMID
acetyl-CoA C-acyltransferase (butanoyl-CoA) (r) | Acetyl-CoA + Butanoyl-CoA ⇌ 3-Oxohexanoyl-CoA + CoA | cytoplasm | 2.3.1.16 | BN3795_RS23775 or BN3795_RS16815 | -
acetyl-CoA C-acyltransferase (hexanoyl-CoA) (r) | Acetyl-CoA + Hexanoyl-CoA (n-C6:0CoA) ⇌ 3-Oxooctanoyl-CoA + CoA | cytoplasm | 2.3.1.16 | BN3795_RS16815 | -
acetyl-CoA C-acyltransferase (octanoyl-CoA) (r) | Acetyl-CoA + Octanoyl-CoA (n-C8:0CoA) ⇌ 3-Oxodecanoyl-CoA + CoA | cytoplasm | 2.3.1.16 | BN3795_RS16815 | -
acetyl-CoA C-acyltransferase (decanoyl-CoA) (r) | Acetyl-CoA + Decanoyl-CoA (n-C10:0CoA) ⇌ 3-Oxododecanoyl-CoA + CoA | cytoplasm | 2.3.1.16 | BN3795_RS16815 | -
acetyl-CoA C-acyltransferase (tetradecanoyl-CoA) (r) | Acetyl-CoA + Tetradecanoyl-CoA (n-C14:0CoA) ⇌ 3-oxopalmitoyl-CoA(4-) + CoA | cytoplasm | 2.3.1.16 | BN3795_RS16815 | -
Acetyl Coenzyme A Carboxylase | Acetyl-CoA + ATP + Bicarbonate → ADP + H+ + Malonyl-CoA + phosphate | cytoplasm | 6.4.1.2 | BN3795_RS20280 or BN3795_RS20285 | -
Malonyl Coenzyme A-Acp Transacylase | acyl carrier protein + Malonyl-CoA ⇌ CoA + Malonyl-[acyl-carrier protein] | cytoplasm | 2.3.1.85 | BN3795_RS18055 or BN3795_RS18045 | -
Acetyl Coenzyme A Acp Transacylase | acyl carrier protein + Acetyl-CoA ⇌ Acetyl-ACP + CoA | cytoplasm | 2.3.1.38 | BN3795_RS18045 | -

Subsystem: Fatty acid oxidation